# Chromatin organisation > epigenetic state regulation > RNA-independent DNA methylation > ASI1-AIPP1-EDM2 chromatin silencing regulator complex

Organism: Solanum tuberosum
Source: MapMan bin assignment (Mercator4 v7, UniTato)

Chromatin organisation > epigenetic state regulation > RNA-independent DNA methylation > ASI1-AIPP1-EDM2 chromatin silencing regulator complex > component *(ASI1/IBM2) (2):
- Soltu.DM.11G000060
- Soltu.DM.02G012840

Chromatin organisation > epigenetic state regulation > RNA-independent DNA methylation > ASI1-AIPP1-EDM2 chromatin silencing regulator complex > component *(AIPP1/EDM3) (3):
Soltu.DM.04G012290 Soltu.DM.10G027820 Soltu.DM.04G012310

Chromatin organisation > epigenetic state regulation > RNA-independent DNA methylation > ASI1-AIPP1-EDM2 chromatin silencing regulator complex > component *(EDM2) (2):
Soltu.DM.10G015560, Soltu.DM.10G001210

Identifier: 11.5.2.5
Parent bin: Chromatin organisation > epigenetic state regulation > RNA-independent DNA methylation
Child terms with annotated genes: Chromatin organisation > epigenetic state regulation > RNA-independent DNA methylation > ASI1-AIPP1-EDM2 chromatin silencing regulator complex > component *(ASI1/IBM2) (2); Chromatin organisation > epigenetic state regulation > RNA-independent DNA methylation > ASI1-AIPP1-EDM2 chromatin silencing regulator complex > component *(AIPP1/EDM3) (3); Chromatin organisation > epigenetic state regulation > RNA-independent DNA methylation > ASI1-AIPP1-EDM2 chromatin silencing regulator complex > component *(EDM2) (2)
